Corynebacterium pseudotuberculosis 46
=====================================

Carbohydrate-active enzymes of this genome, by CAZy family (locus or protein name [GenBank protein]).
Taxonomy ID: 1719
Lineage: cellular organisms; Bacteria; Bacillati; Actinomycetota; Actinomycetes; Mycobacteriales; Corynebacteriaceae; Corynebacterium
Glycoside Hydrolases (GH) in 17 proteins; GlycosylTransferases (GT) in 26 proteins; Carbohydrate Esterases (CE) in 5 proteins; Carbohydrate-Binding Modules (CBM) in 3 proteins

GH3
  A4R63_09775 [APB25954.1]
GH13
  A4R63_04380 [APB25030.1]
  A4R63_00275 [APB24302.1]
GH18
  A4R63_09575 [APB25915.1]
GH25
  A4R63_00370 [APB26107.1]
GH32
  A4R63_04025 [APB24964.1]
GH33
  A4R63_02065 [APB24617.1]
GH76
  A4R63_09410 [APB25888.1]
GH77
  A4R63_07680 [APB25597.1]
GH183
  A4R63_01060 [APB24437.1]
GHnc
  A4R63_03655 [APB24897.1]
  A4R63_03080 [APB24792.1]
  A4R63_03500 [APB24869.1]
  A4R63_03175 [APB24809.1]
GT2
  A4R63_05185 [APB25162.1]
  A4R63_00590 [APB24360.1]
  A4R63_02625 [APB24716.1]
  A4R63_09905 [APB25978.1]
GT4
  A4R63_04035 [APB24966.1]
  A4R63_09800 [APB25959.1]
  A4R63_06005 [APB25306.1]
  A4R63_01350 [APB24489.1]
  A4R63_07175 [APB25515.1]
  A4R63_01555 (fragment) [APB24527.1]
GT20
  A4R63_08880 [APB25794.1]
GT28
  A4R63_07060 [APB25492.1]
GT35
  A4R63_06830 [APB25449.1]
GT39
  A4R63_03470 [APB24863.1]
GT51
  A4R63_01080 [APB24440.1]
  A4R63_10275 [APB26041.1]
GT53
  A4R63_00545 [APB24351.1]
GT81
  A4R63_04010 [APB24961.1]
GT85
  A4R63_00550 [APB24352.1]
GT87
  A4R63_09195 [APB25849.1]
  A4R63_10110 [APB26015.1]
  A4R63_09880 [APB25973.1]
GT89
  A4R63_09890 [APB25975.1]
GT119
  A4R63_07065 [APB25493.1]
  A4R63_00210 [APB24291.1]
GTnc
  A4R63_06070 [APB25315.1]
CE1
  A4R63_09885 [APB25974.1]
  A4R63_09875 [APB25972.1]
CE9
  A4R63_10385 [APB26060.1]
CE14
  A4R63_03945 [APB24949.1]
  A4R63_03710 [APB24906.1]
CBM48+GH13
  A4R63_06930 [APB25468.1]
  A4R63_03605 [APB26150.1]
  A4R63_04375 [APB25029.1]